HNRNPAB
Organism: Homo sapiens

Predicted complexes listed under this subunit:
- MARCKSL1, HNRNPAB [hu.MAP]
- MESD, HNRNPAB, JPT1 [hu.MAP2]
- MESD, ENGASE, HNRNPAB [hu.MAP2]
- HNRNPDL, HNRNPH3, HNRNPAB [hu.MAP]
- MARCKSL1, HNRNPA0, HNRNPAB [hu.MAP]
- HNRNPA2B1, SQSTM1, ATP6AP1, HNRNPAB [Havugimana2012]
- HNRNPDL, HNRNPA0, HNRNPAB, FAM120A, APOBEC3B [hu.MAP3]